Organism: Rattus norvegicus (translated from human by orthology)
Modification: phosphorylation
Evidence: text mining, prediction, high-throughput screens or automatic expansion of pathway diagrams; not curated as such by hand; the effect may be indirect

Proteins and sites reported downstream:
1. Grin2b: Tyr1472 [REACH; PMID 25100942]

Upstream protein: Nr4a2